Other glycan degradation - Streptomyces kanamyceticus
KEGG pathway ska00511
Organism: Streptomyces kanamyceticus (Prokaryotes > Bacteria > Actinomycetota > Streptomyces)
Genes are placed on KEGG's reference pathway by orthology. The organism may not use every step.
Class: Metabolism > Glycan biosynthesis and metabolism

[Genes]
CP970_05540: laminin G [K01186; EC 3.2.1.18]
CP970_31165: exo-alpha-sialidase [K01186; EC 3.2.1.18]
CP970_09205: DUF4981 domain-containing protein [K01190; EC 3.2.1.23]
CP970_03295: glycosyl hydrolase family 20 [K12373; EC 3.2.1.52]
CP970_16435: beta-N-acetylglucosaminidase [K12373; EC 3.2.1.52]
CP970_16465: hypothetical protein [K12373; EC 3.2.1.52]
CP970_27005: beta-N-acetylhexosaminidase [K12373; EC 3.2.1.52]
CP970_27920: beta-N-acetylhexosaminidase [K12373; EC 3.2.1.52]
CP970_31675: hypothetical protein [K12373; EC 3.2.1.52]
CP970_03255: alpha-mannosidase [K01191; EC 3.2.1.24]
CP970_09085: alpha-mannosidase [K01191; EC 3.2.1.24]
CP970_03290: alpha-1,3/4-fucosidase [K01206; EC 3.2.1.51]
CP970_05065: alpha-L-fucosidase [K01206; EC 3.2.1.51]
CP970_08290: alpha-L-fucosidase [K01206; EC 3.2.1.51]
CP970_42860: alpha-L-fucosidase [K01206; EC 3.2.1.51]
CP970_01090: glycoside hydrolase family 95 protein [K15923; EC 3.2.1.51]
